CTP biosynthesis via de novo pathway in Schistocephalus solidus

Class: Pyrimidine metabolism. Proteins placed by automatic annotation (unreviewed entries).

Sub-pathway: CTP from UDP
Step 2 of 2: CTP synthase (glutamine hydrolyzing) (EC 6.3.4.2). Genes: SSLN_LOCUS15205 (A0A183TFF5)
  UTP + L-glutamine + ATP + H2O = CTP + L-glutamate + ADP + phosphate + 2 H(+) [RHEA:26426]
